Type IV secretion system in Panacibacter ginsenosidivorans Gsoil1550

Genome GCF_007971225.1 (Bacteroidota); 2 of 18 orthologous groups present.

- VirB4, Type IV secretion system ATPase VirB4 (COG3451): FRZ67_RS18920 (WP_147192158.1, 812 aa)
- VirD4, Type IV secretion/DNA transfer system ATPase VirD4/TraG/TraD (COG3505): FRZ67_RS19430 (WP_147192247.1, 661 aa), FRZ67_RS21425 (WP_147192609.1, 652 aa)
Not found in this genome: VirB1 (COG6031), VirB2 (COG3838), VirB3 (COG3702), VirB5 (COG6032), VirB6 (COG3704), VirB7 (COG6033), VirB8 (COG3736), VirB9 (COG3504), VirB10 (COG2948), VirB11 (COG0630), VirD2 (COG3843), VirJ (COG3946), TraF (COG4959), TrbD (COG5268), TrbF (COG3701), TrbL (COG3846)
